Pentose and glucuronate interconversions in Pirellula staleyi DSM 6068
Subsystem of AGORA2 Pirellula staleyi DSM 6068, a genome-scale metabolic model of Pirellula staleyi DSM 6068, version 2.01. It holds 10 reactions and 6 genes.
Reactions are grouped by the subsystem they have in other AGORA2 strains.

- 2,5-Dioxopentanoate + H2O + NADP+ <=> 2-Oxoglutarate + 2 H+ + NADPH in the cytoplasm. 2,5-dioxopentanoate:NADP+ 5-oxidoreductase (EC 1.2.1.3, 1.2.1.26), encoded by PSTA_RS01990.
- D-ribulose 5-phosphate(2-) <=> D-Arabinose 5-phosphate in the cytoplasm. arabinose-5-phosphate isomerase (EC 5.3.1.13), encoded by PSTA_RS04165.
- D-glucuronate <=> D-Fructuronate in the cytoplasm. glucuronate isomerase (D-glucuronate) (EC 5.3.1.12), no gene assigned.
- D-Mannonate + NAD+ <=> D-Fructuronate + H+ + NADH in the cytoplasm. Mannonate oxidoreductase (EC 1.1.1.57), no gene assigned.
- D-Mannonate => 2-Dehydro-3-deoxy-D-gluconate + H2O in the cytoplasm. D-mannonate hydrolyase (EC 4.2.1.8), no gene assigned.
- 2-Dehydro-3-deoxy-D-gluconate + ATP => 2-Dehydro-3-deoxy-D-gluconate 6-phosphate + ADP + H+ in the cytoplasm. 2-dehydro-3-deoxygluconokinase (EC 2.7.1.178, 2.7.1.45), no gene assigned.
- L-Ribulose 5-phosphate <=> D-xylulose 5-phosphate(2-) in the cytoplasm. L-ribulose-phosphate 4-epimerase (EC 5.1.3.4), encoded by PSTA_RS22480.
- ATP + L-xylulose <=> ADP + H+ + L-Xylulose 1-phosphate in the cytoplasm. Rhamnulokinase (EC 2.7.1.5), encoded by PSTA_RS14815.
- D-Altronate + NAD+ <=> H+ + NADH + D-Tagaturonate in the cytoplasm. tagaturonate reductase (EC 1.1.1.58), encoded by PSTA_RS04660.
- aldehydo-D-xylose <=> D-xylulose in the cytoplasm. xylose isomerase (EC 5.3.1.5), encoded by PSTA_RS20990.

Genes: PSTA_RS01990, PSTA_RS04165, PSTA_RS22480, PSTA_RS14815, PSTA_RS04660, PSTA_RS20990